Biosynthesis of siderophore group nonribosomal peptides - Candidatus Mycobacterium methanotrophicum
KEGG pathway mmeh01053
Organism: Candidatus Mycobacterium methanotrophicum (Prokaryotes > Bacteria > Actinomycetota > Mycobacterium)
Projected from a reference pathway through KEGG orthologs, so not all of it need apply to this organism.
Only part of this genome's gene assignments is listed here.
Class: Metabolism > Metabolism of terpenoids and polyketides

Reactions
  Chorismate <=> Isochorismate (R01717, EC 5.4.4.2). Catalysed by isochorismate synthase: M5I08_09285.

Other genes on the map
  M5I08_04865: polyketide synthase [K04790]
  mbtD (M5I08_04860): mycobactin polyketide synthetase MbtD [K04791]
  M5I08_14190: amino acid adenylation domain-containing protein [K04792]
  mbtG (M5I08_04845): mycobactin lysine-N-oxygenase [K04793]
